One subsystem of EMBL GEMs Scytonema tolypothrichoides VB 61278, a genome-scale metabolic model of Scytonema tolypothrichoides VB 61278: 27 reactions and 28 genes.
The model file names no subsystems; reactions are grouped by the subsystem or pathway that their identifiers have in BiGG, VMH, KEGG or MetaCyc, so a group may be only a fragment of its pathway.

- N2-Acetyl-L-ornithine + H2O → Acetate + Ornithine in the cytosol. Acetylornithine deacetylase (EC 3.5.1.16), no gene assigned.
- Carbamoyl phosphate + Ornithine ⇌ L-Citrulline + H+ + Phosphate in the cytosol. Ornithine carbamoyltransferase (EC 2.1.3.3), encoded by WP_048866990.1.
- L-Aspartate + ATP + L-Citrulline → AMP + N(omega)-(L-Arginino)succinate + H+ + Diphosphate in the cytosol. Argininosuccinate synthase (EC 6.3.4.5), encoded by WP_048869100.1.
- N(omega)-(L-Arginino)succinate ⇌ L-Arginine + Fumarate in the cytosol. Argininosuccinate lyase (EC 4.3.2.1), encoded by WP_048867153.1.
- L-Arginine + H+ → Agmatine + CO2 in the cytosol. Arginine decarboxylase (EC 4.1.1.19), encoded by WP_048871634.1.
- Agmatine + H2O → Putrescine + Urea in the cytosol. Agmatinase (EC 3.5.3.11), encoded by WP_048866409.1.
- 2-Oxoglutarate + Putrescine → 4-Aminobutanal + L-Glutamate in the cytosol. Putrescine Transaminase (EC 2.6.1.82), no gene assigned.
- 4-Aminobutanal + H2O + Nicotinamide adenine dinucleotide → 4-Aminobutanoate + 2 H+ + Nicotinamide adenine dinucleotide - reduced in the cytosol. Aminobutyraldehyde dehydrogenase (EC 1.2.1.3), encoded by WP_048871129.1 or WP_048871558.1.
- 4-Aminobutanoate + 2-Oxoglutarate → L-Glutamate + Succinic semialdehyde in the cytosol. 4-aminobutyrate transaminase (EC 2.6.1.19), encoded by WP_048866228.1 or WP_048868492.1.
- Acetyl-CoA + L-Glutamate → N-Acetyl-L-glutamate + Coenzyme A + H+ in the cytosol. N-acetylglutamate synthase (EC 2.3.1.1), encoded by WP_048867748.1 or WP_048869781.1 or WP_048870141.1.
- N-Acetyl-L-glutamate + ATP → N-Acetyl-L-glutamyl 5-phosphate + ADP in the cytosol. Acetylglutamate kinase (EC 2.7.2.8), encoded by WP_048866904.1.
- N-Acetyl-L-glutamate 5-semialdehyde + Nicotinamide adenine dinucleotide phosphate + Phosphate ⇌ N-Acetyl-L-glutamyl 5-phosphate + H+ + Nicotinamide adenine dinucleotide phosphate - reduced in the cytosol. N-acetyl-g-glutamyl-phosphate reductase (EC 1.2.1.38), encoded by WP_048868977.1 or WP_048871502.1.
- N2-Acetyl-L-ornithine + 2-Oxoglutarate ⇌ N-Acetyl-L-glutamate 5-semialdehyde + L-Glutamate in the cytosol. Acetylornithine transaminase (EC 2.6.1.11), encoded by WP_048866228.1.
- ATP + L-Glutamate → ADP + L-Glutamate 5-phosphate in the cytosol. Glutamate 5-kinase (EC 2.7.2.11), encoded by WP_048866834.1 or WP_048866843.1.
- L-Glutamate 5-phosphate + H+ + Nicotinamide adenine dinucleotide phosphate - reduced → L-Glutamate 5-semialdehyde + Nicotinamide adenine dinucleotide phosphate + Phosphate in the cytosol. Glutamate-5-semialdehyde dehydrogenase (EC 1.2.1.41), encoded by WP_048867111.1 or WP_048867324.1.
- L-Glutamate 5-semialdehyde → 1-Pyrroline-5-carboxylate + H+ + H2O in the cytosol. L-glutamate 5-semialdehyde dehydratase (spontaneous), spontaneous (no gene).
- 1-Pyrroline-5-carboxylate + 2 H2O + Nicotinamide adenine dinucleotide → L-Glutamate + H+ + Nicotinamide adenine dinucleotide - reduced in the cytosol. 1-pyrroline-5-carboxylate dehydrogenase (EC 1.5.1.12), encoded by WP_048868555.1.
- L-Glutamate + 2-keto-4-methylthiobutyrate → 2-Oxoglutarate + L-Methionine in the cytosol. 2-keto-4-methylthiobutyrate transamination (EC 2.6.1.5, 2.6.1.57), encoded by WP_048868909.1.
- 1-Pyrroline-5-carboxylate + 2 H+ + Nicotinamide adenine dinucleotide phosphate - reduced → Nicotinamide adenine dinucleotide phosphate + L-Proline in the cytosol. Pyrroline-5-carboxylate reductase (EC 1.5.1.2), encoded by WP_048871343.1.
- Flavin adenine dinucleotide oxidized + L-Proline → 1-Pyrroline-5-carboxylate + Flavin adenine dinucleotide reduced + H+ in the cytosol. Proline dehydrogenase (EC 1.5.99.8), encoded by WP_048868555.1.
- 1-Pyrroline-5-carboxylate + 2 H+ + Nicotinamide adenine dinucleotide - reduced → Nicotinamide adenine dinucleotide + L-Proline in the cytosol. Pyrroline-5-carboxylate reductase(nadh) (EC 1.5.99.8), encoded by WP_048871343.1.
- H2O + Nicotinamide adenine dinucleotide phosphate + Succinic semialdehyde → 2 H+ + Nicotinamide adenine dinucleotide phosphate - reduced + Succinate in the cytosol. Succinate-semialdehyde dehydrogenase (NADP) (EC 1.2.1.79), encoded by WP_048867248.1 or WP_048868065.1.
- 2 ATP + L-Glutamine + H2O + Bicarbonate → 2 ADP + Carbamoyl phosphate + L-Glutamate + 2 H+ + Phosphate in the cytosol. Carbamoyl-phosphate synthase (glutamine-hydrolysing) (EC 6.3.5.5), encoded by WP_048867677.1 and WP_048870944.1.
- 5-Methylthio-D-ribose + ATP → ADP + H+ + 5-Methylthio-5-deoxy-D-ribose 1-phosphate in the cytosol. 5-methylthioribose kinase (EC 2.7.1.100), no gene assigned.
- 5-Methylthio-5-deoxy-D-ribose 1-phosphate ⇌ 5-Methylthio-5-deoxy-D-ribulose 1-phosphate in the cytosol. 5-methylthioribose-1-phosphate isomerase (EC 5.3.1.23), encoded by WP_048869965.1.
- 5-Methylthio-5-deoxy-D-ribulose 1-phosphate → H2O + 2,3-diketo-5-methylthio-1-phosphopentane in the cytosol. 5-Methylthio-5-deoxy-D-ribulose 1-phosphate dehydratase (EC 4.2.1.109), encoded by WP_048866314.1.
- H2O + O2 + 2,3-diketo-5-methylthio-1-phosphopentane → Formate + 2 H+ + Phosphate + 2-keto-4-methylthiobutyrate in the cytosol. 2,3-diketo-5-methylthio-1-phosphopentane degradation reaction, no gene assigned.

Subsystem: Arginine and proline metabolism